L-histidine biosynthesis in Aureicoccus marinus

Class: Amino-acid biosynthesis. Proteins placed by automatic annotation (unreviewed entries).

Sub-pathway: L-histidine from 5-phospho-alpha-D-ribose 1-diphosphate
Step 1 of 9: ATP phosphoribosyltransferase (EC 2.4.2.17). Genes: hisG (BST99_04225, A0A2S7T5V4)
  1-(5-phospho-beta-D-ribosyl)-ATP + diphosphate = 5-phospho-alpha-D-ribose 1-diphosphate + ATP [RHEA:18473]
Step 5 of 9: imidazole glycerol-phosphate synthase (EC 4.3.2.10). Genes: hisF (BST99_04195, A0A2S7T531)
  5-[(5-phospho-1-deoxy-D-ribulos-1-ylimino)methylamino]-1-(5-phospho-beta-D-ribosyl)imidazole-4-carboxamide + L-glutamine = D-erythro-1-(imidazol-4-yl)glycerol 3-phosphate + 5-amino-1-(5-phospho-beta-D-ribosyl)imidazole-4-carboxamide + L-glutamate + H(+) [RHEA:24793]
Step 5 of 9: imidazole glycerol-phosphate synthase (EC 4.3.2.10); glutaminase (EC 3.5.1.2). Genes: hisH (BST99_04205, A0A2S7T530)
  5-[(5-phospho-1-deoxy-D-ribulos-1-ylimino)methylamino]-1-(5-phospho-beta-D-ribosyl)imidazole-4-carboxamide + L-glutamine = D-erythro-1-(imidazol-4-yl)glycerol 3-phosphate + 5-amino-1-(5-phospho-beta-D-ribosyl)imidazole-4-carboxamide + L-glutamate + H(+) [RHEA:24793]
  L-glutamine + H2O = L-glutamate + NH4(+) [RHEA:15889]
Step 6 of 9: imidazoleglycerol-phosphate dehydratase (EC 4.2.1.19); histidinol-phosphatase (EC 3.1.3.15). Genes: hisB (BST99_04210, A0A2S7T638)
  D-erythro-1-(imidazol-4-yl)glycerol 3-phosphate = 3-(imidazol-4-yl)-2-oxopropyl phosphate + H2O [RHEA:11040]
  L-histidinol phosphate + H2O = L-histidinol + phosphate [RHEA:14465]
Step 7 of 9: histidinol-phosphate transaminase (EC 2.6.1.9). Genes: hisC (BST99_04215, A0A2S7T538), hisC (BST99_09150, A0A2S7T7H2)
  L-histidinol phosphate + 2-oxoglutarate = 3-(imidazol-4-yl)-2-oxopropyl phosphate + L-glutamate [RHEA:23744]
Step 9 of 9: histidinol dehydrogenase (EC 1.1.1.23). Genes: hisD (BST99_04220, A0A2S7T545)
  L-histidinol + 2 NAD(+) + H2O = L-histidine + 2 NADH + 3 H(+) [RHEA:20641]
